Organism: Limisphaera ngatamarikiensis. Proteins placed by automatic annotation (unreviewed entries).

Sub-pathway: 7,8-dihydrofolate from 2-amino-4-hydroxy-6-hydroxymethyl-7,8-dihydropteridine diphosphate and 4-aminobenzoate
Step 1 of 2: dihydropteroate synthase (EC 2.5.1.15). Genes: folP (G4L39_07280, A0A6M1RNR8)
  (7,8-dihydropterin-6-yl)methyl diphosphate + 4-aminobenzoate = 7,8-dihydropteroate + diphosphate [RHEA:19949]

Not placed at a step:
Other members. Genes: G4L39_00370 (A0A6M1RXF8), folK (G4L39_13430, A0A6M1S552)

Pathway: tetrahydrofolate biosynthesis (cofactor biosynthesis) in Limisphaera ngatamarikiensis.
